Organism: Staphylococcus pseudintermedius. Proteins placed by automatic annotation (unreviewed entries).

Sub-pathway: N-formimidoyl-L-glutamate from L-histidine
Step 1 of 3: histidine ammonia-lyase (EC 4.3.1.3). Genes: hutH (EGV54_04040, A0A166QNC1)
  L-histidine = trans-urocanate + NH4(+) [RHEA:21232]
Step 2 of 3: urocanate hydratase (EC 4.2.1.49). Genes: hutU (EGV54_02980, A0A8H9BXG8)
  4-imidazolone-5-propanoate = trans-urocanate + H2O [RHEA:13101]
Step 3 of 3: imidazolonepropionase (EC 3.5.2.7). Genes: hutI (EGV54_02985, A0A8H9BXM5)
  4-imidazolone-5-propanoate + H2O = N-formimidoyl-L-glutamate [RHEA:23660]

Sub-pathway: L-glutamate from N-formimidoyl-L-glutamate (hydrolase route)
Step 1 of 1: formimidoylglutamase (EC 3.5.3.8). Genes: hutG (EGV54_02960, A0A2P5JBY7)
  N-formimidoyl-L-glutamate + H2O = formamide + L-glutamate [RHEA:22492]

Pathway: L-histidine degradation into L-glutamate (amino-acid degradation) in Staphylococcus pseudintermedius.
